Organism: Mus musculus (translated from human by orthology)
Modification: ubiquitination

Substrates and sites (the sources may list a subunit or partner of the modifying enzyme):
- Rigi: Lys172 [SIGNOR; PMID 24493797]

Enzyme: Trim25
Protein name: E3 ubiquitin/ISG15 ligase TRIM25